Gluconeogenesis in Corynebacterium tapiri

Class: Carbohydrate biosynthesis. Proteins placed by automatic annotation (unreviewed entries).

Member: phosphoenolpyruvate carboxykinase (GTP) (EC 4.1.1.32). Genes: pckG (FHE74_10270, A0A5C4U375)
  oxaloacetate + GTP = phosphoenolpyruvate + GDP + CO2 [RHEA:10388]
Member: fructose-bisphosphatase (EC 3.1.3.11). Genes: glpX (FHE74_00740, A0A5C4U8L0)
  beta-D-fructose 1,6-bisphosphate + H2O = beta-D-fructose 6-phosphate + phosphate [RHEA:11064]
Member: glucose-6-phosphate isomerase (EC 5.3.1.9). Genes: pgi (FHE74_00185, A0A5C4U722)
  alpha-D-glucose 6-phosphate = beta-D-fructose 6-phosphate [RHEA:11816]
Member: triose-phosphate isomerase (EC 5.3.1.1). Genes: tpiA (FHE74_05585, A0A5C4U4I4)
  D-glyceraldehyde 3-phosphate = dihydroxyacetone phosphate [RHEA:18585]
Member: pyruvate carboxylase (EC 6.4.1.1). Genes: FHE74_04410 (A0A5C4U5M8)
  hydrogencarbonate + pyruvate + ATP = oxaloacetate + ADP + phosphate + H(+) [RHEA:20844]
